# Nicotinate and nicotinamide metabolism - Pseudomonas phenolilytica
KEGG pathway pphn00760
Organism: Pseudomonas phenolilytica (Prokaryotes > Bacteria > other Gammaproteobacteria > Pseudomonas)
Projected from a reference pathway through KEGG orthologs, so not all of it need apply to this organism.
Class: Metabolism > Metabolism of cofactors and vitamins

## NAD biosynthesis, aspartate => quinolinate => NAD (module M00115, complete in this genome)
Step 1: L-Aspartate => Iminoaspartate. L-Aspartate + Oxygen <=> Iminoaspartate + Hydrogen peroxide (R00481, EC 1.4.3.16). Catalysed by L-aspartate oxidase: nadB (HU825_10095).
Step 2: Iminoaspartate => Quinolinate. Quinolinate + 2 H2O + Orthophosphate <=> Iminoaspartate + Glycerone phosphate (R04292, EC 2.5.1.72). Catalysed by quinolinate synthase: nadA (HU825_00550).
Step 3: Quinolinate => Nicotinate D-ribonucleotide. Nicotinate D-ribonucleotide + Diphosphate + CO2 <=> Quinolinate + 5-Phospho-alpha-D-ribose 1-diphosphate (R03348, EC 2.4.2.19). Catalysed by nicotinate-nucleotide pyrophosphorylase (carboxylating): HU825_02205.
Step 4: Nicotinate D-ribonucleotide <=> Deamino-NAD+. ATP + Nicotinate D-ribonucleotide <=> Diphosphate + Deamino-NAD+ (R03005, EC 2.7.7.18). Catalysed by nicotinate-nucleotide adenylyltransferase: nadD (HU825_02765).
Step 5: Deamino-NAD+ => NAD+. ATP + Deamino-NAD+ + Ammonia <=> AMP + Diphosphate + NAD+ (R00189, EC 6.3.1.5). Catalysed by NAD+ synthase: nadE (HU825_15155).

## Further reactions
Succinate semialdehyde => Succinate. Succinate semialdehyde + NAD+ + H2O <=> Succinate + NADH + H+ (R00713, EC 1.2.1.16). Catalysed by succinate-semialdehyde dehydrogenase / glutarate-semialdehyde dehydrogenase: gabD (HU825_04560), gabD (HU825_07590).
Succinate semialdehyde => Succinate. Succinate semialdehyde + NADP+ + H2O <=> Succinate + NADPH + H+ (R00714, EC 1.2.1.16, 1.2.1.79). Catalysed by succinate-semialdehyde dehydrogenase / glutarate-semialdehyde dehydrogenase: gabD.
Nicotinate D-ribonucleotide <=> Nicotinate. Nicotinate D-ribonucleotide + Diphosphate + ADP + Orthophosphate <=> Nicotinate + 5-Phospho-alpha-D-ribose 1-diphosphate + ATP + H2O + H+ (R01724, EC 6.3.4.21). Catalysed by nicotinate phosphoribosyltransferase: pncB (HU825_00840).
Nicotinate D-ribonucleotide => Nicotinate D-ribonucleoside. Nicotinate D-ribonucleotide + H2O <=> Nicotinate D-ribonucleoside + Orthophosphate (R03346, EC 3.1.3.5). Catalysed by 5'/3'-nucleotidase: surE (HU825_12595).
Deamino-NAD+ => Nicotinate D-ribonucleotide. Deamino-NAD+ + H2O <=> AMP + Nicotinate D-ribonucleotide (R03004, EC 3.6.1.22, 3.6.1.9). Catalysed by NAD+ diphosphatase: nudC (HU825_15405); nucleoside triphosphate diphosphatase: mazG (HU825_18315).
NAD+ => Nicotinamide D-ribonucleotide. NAD+ + H2O <=> AMP + Nicotinamide D-ribonucleotide (R00103, EC 3.6.1.22, 3.6.1.9). Catalysed by NAD+ diphosphatase: nudC; nucleoside triphosphate diphosphatase: mazG.
Nicotinamide D-ribonucleotide <=> NAD+. ATP + Nicotinamide D-ribonucleotide <=> Diphosphate + NAD+ (R00137, EC 2.7.7.18). Catalysed by nicotinate-nucleotide adenylyltransferase: nadD.
NAD+ => NADP+. ATP + NAD+ <=> ADP + NADP+ (R00104, EC 2.7.1.23). Catalysed by NAD+ kinase: HU825_13855.
NAD+ <=> NADP+. NADPH + NAD+ <=> NADP+ + NADH (R00112, EC 1.6.1.1). Catalysed by NAD(P) transhydrogenase: sthA (HU825_18205).
NAD+ => Nicotinamide. NAD+ + Histone N6-acetyl-L-lysine + H2O <=> Nicotinamide + Histone-L-lysine + O-Acetyl-ADP-ribose + H+ (R10633, EC 2.3.1.286). Catalysed by NAD-dependent protein deacetylase/lipoamidase: HU825_13620.
NAD+ => Nicotinamide. NAD+ + Protein N6-acetyl-L-lysine + H2O <=> Nicotinamide + Protein lysine + O-Acetyl-ADP-ribose + H+ (R10634, EC 2.3.1.286). Catalysed by NAD-dependent protein deacetylase/lipoamidase: HU825_13620.
NAD+ <=> NADP+. NADPH + NAD+ + H+ <=> NADP+ + NADH + H+ (R13176, EC 7.1.1.1). Catalysed by proton-translocating NAD(P)+ transhydrogenase subunit alpha: HU825_14800, HU825_14805, HU825_05480, HU825_05485; proton-translocating NAD(P)+ transhydrogenase subunit beta: HU825_14810, HU825_05475.
Nicotinamide D-ribonucleotide => Nicotinate D-ribonucleotide. Nicotinamide D-ribonucleotide + H2O <=> Nicotinate D-ribonucleotide + Ammonia (R02322, EC 3.5.1.42). Catalysed by nicotinamide-nucleotide amidase: HU825_12295.
Nicotinamide D-ribonucleotide => Nicotinamide-beta-riboside. Nicotinamide D-ribonucleotide + H2O <=> Nicotinamide-beta-riboside + Orthophosphate (R02323, EC 3.1.3.5). Catalysed by 5'/3'-nucleotidase: surE.

## Modules complete in this genome
NAD biosynthesis, aspartate => quinolinate => NAD (M00115)
